PAWR
Organism: Homo sapiens

Predicted complexes listed under this subunit:
- OTUD6B, PAWR, LIMCH1 [hu.MAP3]
- CCDC102B, CCDC102A, PAWR [hu.MAP3]